Trehalose biosynthesis in Vreelandella rituensis

Class: Glycan biosynthesis. Proteins placed by automatic annotation (unreviewed entries).

Member: trehalose-phosphatase (EC 3.1.3.12). Genes: otsB (DU506_15560, A0A368TYQ7)
  alpha,alpha-trehalose 6-phosphate + H2O = alpha,alpha-trehalose + phosphate [RHEA:23420]
Other members. Genes: treZ (DU506_03465, A0A368U7M5)
